Pathway: cAMP signaling pathway - Macrotis lagotis (bilby)
KEGG pathway mlao04024
Organism: Macrotis lagotis (bilby) (Eukaryotes > Animals > Mammals > other Metatheria)
The steps and any description are KEGG's general ones. This genome's genes are matched to them by orthology.
Only part of this genome's gene assignments is listed here.
Class: Environmental Information Processing > Signal transduction

cAMP is one of the most common and universal second messengers, and its formation is promoted by adenylyl cyclase (AC) activation after ligation of G protein-coupled receptors (GPCRs) by ligands including hormones, neurotransmitters, and other signaling molecules. cAMP regulates pivotal physiologic processes including metabolism, secretion, calcium homeostasis, muscle contraction, cell fate, and gene transcription. cAMP acts directly on three main targets: protein kinase A (PKA), the exchange protein activated by cAMP (Epac), and cyclic nucleotide-gated ion channels (CNGCs). PKA modulates, via phosphorylation, a number of cellular substrates, including transcription factors, ion channels, transporters, exchangers, intracellular Ca2+ -handling proteins, and the contractile machinery. Epac proteins function as guanine nucleotide exchange factors (GEFs) for both Rap1 and Rap2. Various effector proteins, including adaptor proteins implicated in modulation of the actin cytoskeleton, regulators of G proteins of the Rho family, and phospholipases, relay signaling downstream from Rap.

## Interactions and regulation (reference wiring, genes placed by orthology)
- Prostaglandin I2 activates ADRB1 group (ADRB1, ADRB2, DRD1, DRD5, ADORA2A, HTR6, PTGER2, ADCYAP1R1, CRHR1, CRHR2, LHCGR, TSHR, MC2R, GPR119, FSHR, GIPR, NPR1).
- ADRB1 group activates GNAS.
- GNAS activates ADCY1 group (ADCY1, ADCY2, ADCY3, ADCY4, ADCY5, ADCY6, ADCY7, ADCY8, ADCY9).
- ADCY1 group activates 3',5'-Cyclic AMP.
- 3',5'-Cyclic AMP activates HCN2/HCN4, CNGA1 group (CNGA1, CNGA2, CNGA3, CNGA4, CNGB3), RAPGEF3/RAPGEF4, PRKACA/PRKACB/141500013 [PKA] and POPDC1/POPDC2/POPDC3.
- RAPGEF3/RAPGEF4 activates RRAS/RRAS2, MAPK9/MAPK10/MAPK8 and RAP1A/RAP1B/141499243 [RAP1B].
- RRAS/RRAS2 activates PLD1/PLD2 and PLCE1.
- PLCE1 activates Diacylglycerol and D-myo-Inositol 1,4,5-trisphosphate.
- PLD1/PLD2 activates Phosphatidate.
- RAP1A/RAP1B/141499243 [RAP1B] activates PLCE1, TIAM1, VAV3/VAV1/141505182 [VAV], ARAP3, AFDN, PIK3CA group (PIK3CA, PIK3CB, PIK3CD, PIK3R1, PIK3R2, PIK3R3), BRAF and RAF1.
- VAV3/VAV1/141505182 [VAV] activates RAC1/RAC2/RAC3.
- RAC1/RAC2/RAC3 activates PAK1.
- TIAM1 activates RAC1/RAC2/RAC3.
- ARAP3 inhibits RHOA.
- BRAF activates MAP2K1/MAP2K2/141522752 [MAP2K1] by phosphorylation.
- MAP2K1/MAP2K2/141522752 [MAP2K1] activates MAPK3/MAPK1 by phosphorylation.
- MAPK3/MAPK1 activates CREB1 group (CREB1, CREB3L2, CREB3, CREB3L3, CREB3L4, CREB3L1, CREB5) by phosphorylation.
- CREB1 group induces expression of BDNF, FOS and JUN.
- RAF1 activates MAP2K1/MAP2K2/141522752 [MAP2K1] by phosphorylation.
- PIK3CA group indirectly activates AKT1/AKT2/AKT3.
- PRKACA/PRKACB/141500013 [PKA] activates SOX9.
- PRKACA/PRKACB/141500013 [PKA] inhibits BAD, RHOA, NFATC1, GLI3 and RAF1 by phosphorylation.
- PRKACA/PRKACB/141500013 [PKA] activates PPP1R1B, the complex of CREBBP/EP300 + CREB1 group, the complex of NFKB1/RELA + NFKBIA, PPARA, PLN, RYR2, GRIN1 group (GRIN1, GRIN2A, GRIN2B, GRIN2C, GRIN2D, GRIN3A, GRIN3B), GRIA1 group (GRIA1, GRIA2, GRIA3, GRIA4), CFTR, SLC9A1, ATP2B2 group (ATP2B2, ATP2B3, ATP2B1, 141504218 [ATP2B], 141513005 [ATP2B]), CACNA1C group (CACNA1C, CACNA1D, CACNA1F, CACNA1S), PDE3A group (PDE3A, PDE3B, PDE4D, PDE4A, PDE4C, PDE4B, PDE10A) and TNNI3 by phosphorylation.
- PPP1R1B inhibits PPP1CC group (PPP1CC, PPP1CB, PPP1CA, 141515072 [PPP1C]).
- PPP1CC group inhibits CREB1 group.
- GLI3 induces expression of GLI1, PTCH1 and HHIP.
- NFATC1 induces expression of F2R.
- PPARA induces expression of ACOX1/141492021 [ACOX1_3].
- SOX9 induces expression of AMH.
- RHOA activates ROCK1/ROCK2.
- ROCK1/ROCK2 inhibits PPP1R12A by phosphorylation.
- PPP1R12A inhibits MYL9 by dephosphorylation.
- POPDC1/POPDC2/POPDC3 binds KCNK2.
- Oleoylethanolamide activates ADRB1 group.
- L-Adrenaline activates ADRB1 group and ADRB2 group (ADRB2, HTR1E, HTR1F, HTR1A, HTR1D, HTR1B, CHRM1, CHRM2, DRD2, GABBR2, GABBR1, ADORA1, EDNRA, NPY1R, SSTR1, SSTR2, SSTR5, HCAR1, SUCNR1, OXTR, GHSR, 141497854 [HCAR2_3]).
- ADRB2 group activates GNAI3/GNAI1/GNAI2.
- GNAI3/GNAI1/GNAI2 inhibits ADCY1 group.
- GCG activates ADRB1 group.
- GPHA2/GPHB5 activates ADRB1 group.
- L-Noradrenaline activates ADRB1 group and ADRB2 group.
- CGA/TSHB activates ADRB1 group.
- GIP activates ADRB1 group.
- NPPA activates ADRB1 group.
- CRH activates ADRB1 group.
- CGA/FSHB activates ADRB1 group.
- ADCYAP1 activates ADRB1 group.
- CGA/141509895 [LHB] activates ADRB1 group.
- Serotonin activates ADRB1 group and ADRB2 group.
- Dopamine activates ADRB1 group and ADRB2 group.
- 3-Hydroxyoctanoate activates ADRB2 group.
- 4-Aminobutanoate activates ADRB2 group.
- EDN1/EDN3 activates ADRB2 group.
- (S)-Lactate activates ADRB2 group.
- SST activates ADRB2 group.
- Adenosine activates ADRB1 group and ADRB2 group.
- Acetylcholine activates ADRB2 group.
- (R)-3-Hydroxybutanoate activates ADRB2 group.
- Succinate activates ADRB2 group.
- Prostaglandin E2 activates ADRB1 group and ADRB2 group.
- 141493622 [NPY] activates ADRB2 group.
- GHRL activates ADRB2 group.
- 141518236 [OXT] activates ADRB2 group.
- Calcium cation activates CALM1/141494992 [CALM].
- CALM1/141494992 [CALM] activates ADCY1 group.
- CAMK2B group (CAMK2B, CAMK2A, CAMK2D, CAMK2G, CAMK4) inhibits ADCY1 group.
- CAMK2B group inhibits PDE3A group by phosphorylation.
- NFKB1/RELA induces expression of AMH.

## Genes
- 141492021: acyl-CoA oxidase [K00232; EC 1.3.3.6]
- ACOX1 (141514069): acyl-CoA oxidase [K00232; EC 1.3.3.6]
- PIK3CA (141490744): phosphatidylinositol-4,5-bisphosphate 3-kinase catalytic subunit alpha/beta/delta [K00922; EC 2.7.1.153]
- PIK3CB (141507321): phosphatidylinositol-4,5-bisphosphate 3-kinase catalytic subunit alpha/beta/delta [K00922; EC 2.7.1.153]
- PIK3CD (141509177): phosphatidylinositol-4,5-bisphosphate 3-kinase catalytic subunit alpha/beta/delta [K00922; EC 2.7.1.153]
- PLD1 (141490723): phospholipase D1/2 [K01115; EC 3.1.4.4]
- PLD2 (141514517): phospholipase D1/2 [K01115; EC 3.1.4.4]
- FXYD2 (141508298): sodium/potassium-transporting ATPase subunit gamma (FXYD domain-containing ion transport regulator 2) [K01538]
- ATP1A1 (141488450): sodium/potassium-transporting ATPase subunit alpha [K01539; EC 7.2.2.13]
- ATP1A3 (141492025): sodium/potassium-transporting ATPase subunit alpha [K01539; EC 7.2.2.13]
- 141513360: sodium/potassium-transporting ATPase subunit alpha [K01539; EC 7.2.2.13]
- ATP1B4 (141497742): sodium/potassium-transporting ATPase subunit beta [K01540]
- ATP1B1 (141512763): sodium/potassium-transporting ATPase subunit beta [K01540]
- ATP1B2 (141514580): sodium/potassium-transporting ATPase subunit beta [K01540]
- BAD (141518845): Bcl-2-antagonist of cell death [K02158]
- 141494992: calmodulin-alpha-like [K02183]
- CALM1 (141522247): calmodulin-1 [K02183]
- NFKB1 (141517302): nuclear factor NF-kappa-B p105 subunit [K02580]
- PIK3R1 (141498262): phosphoinositide-3-kinase regulatory subunit alpha/beta/delta [K02649]
- PIK3R2 (141501125): phosphoinositide-3-kinase regulatory subunit alpha/beta/delta [K02649]
- PIK3R3 (141512534): phosphoinositide-3-kinase regulatory subunit alpha/beta/delta [K02649]
- F2R (141503362): coagulation factor II (thrombin) receptor [K03914]
- CHRM1 (141518871): muscarinic acetylcholine receptor M1 [K04129]
- CHRM2 (141492894): muscarinic acetylcholine receptor M2 [K04130]
- ADRB1 (141521262): adrenergic receptor beta-1 [K04141]
- ADRB2 (141505990): adrenergic receptor beta-2 [K04142]
- DRD1 (141506002): dopamine receptor D1 [K04144]
- DRD2 (141488420): dopamine receptor D2 [K04145]
- HTR1E (141487663): 5-hydroxytryptamine receptor 1 [K04153]
- HTR1F (141491381): 5-hydroxytryptamine receptor 1 [K04153]
- HTR1A (141502216): 5-hydroxytryptamine receptor 1 [K04153]
- HTR1D (141509005): 5-hydroxytryptamine receptor 1 [K04153]
- HTR1B (141523837): 5-hydroxytryptamine receptor 1 [K04153]
- HTR6 (141509051): 5-hydroxytryptamine receptor 6 [K04162]
- EDNRA (141517809): endothelin receptor type A [K04197]
- MC2R (141500762): melanocortin 2 receptor [K04200]
- NPY1R (141516179): neuropeptide Y receptor type 1 [K04204]
- SSTR1 (141519122): somatostatin receptor type 1 [K04217]
- SSTR2 (141511423): somatostatin receptor 2 [K04218]
- SSTR5 (141494810): somatostatin receptor 5 [K04221]
- OXTR (141496283): oxytocin receptor [K04229]
- FSHR (141513735): follicle stimulating hormone receptor [K04247]
- LHCGR (141501540): lutropin-choriogonadotropic hormone receptor [K04248]
- TSHR (141520347): thyrotropin receptor [K04249]
- PTGER2 (141506517): prostaglandin E receptor 2 [K04259]
- ADORA1 (141512993): adenosine receptor A1 [K04265]
- ADORA2A (141497150): adenosine receptor A2a [K04266]
- GHSR (141491607): growth hormone secretagogue receptor [K04284]
- 141500013: protein kinase A [K04345; EC 2.7.11.11]
- PRKACA (141500440): protein kinase A [K04345; EC 2.7.11.11]
- PRKACB (141512685): protein kinase A [K04345; EC 2.7.11.11]
- RAPGEF4 (141507743): Rap guanine nucleotide exchange factor 4 [K04351]
- RAP1A (141488399): Ras-related protein Rap-1A [K04353]
- BDNF (141516521): brain-derived neurotrophic factor [K04355]
- BRAF (141492855): B-Raf proto-oncogene serine/threonine-protein kinase [K04365; EC 2.7.11.1]
- RAF1 (141496234): RAF proto-oncogene serine/threonine-protein kinase [K04366; EC 2.7.11.1]
- MAP2K1 (141521659): mitogen-activated protein kinase kinase 1 [K04368; EC 2.7.12.2]
- 141522752: mitogen-activated protein kinase kinase 1 [K04368; EC 2.7.12.2]
- MAP2K2 (141500645): mitogen-activated protein kinase kinase 2 [K04369; EC 2.7.12.2]
- MAPK3 (141495705): mitogen-activated protein kinase 1/3 [K04371; EC 2.7.11.24]
- MAPK1 (141502056): mitogen-activated protein kinase 1/3 [K04371; EC 2.7.11.24]
- FOS (141522331): proto-oncogene protein c-fos [K04379]
- RAC1 (141498518): Ras-related C3 botulinum toxin substrate 1 [K04392]
- PAK1 (141508382): p21-activated kinase 1 [K04409; EC 2.7.11.1]
- MAPK9 (141505911): mitogen-activated protein kinase 8/9/10 (c-Jun N-terminal kinase) [K04440; EC 2.7.11.24]
- MAPK10 (141517534): mitogen-activated protein kinase 8/9/10 (c-Jun N-terminal kinase) [K04440; EC 2.7.11.24]
- MAPK8 (141521017): mitogen-activated protein kinase 8/9/10 (c-Jun N-terminal kinase) [K04440; EC 2.7.11.24]
- NFATC1 (141500700): nuclear factor of activated T-cells, cytoplasmic 1 [K04446]
- JUN (141512408): transcription factor AP-1 [K04448]
- AKT1 (141506437): RAC serine/threonine-protein kinase [K04456; EC 2.7.11.1]
- AKT2 (141509479): RAC serine/threonine-protein kinase [K04456; EC 2.7.11.1]
- AKT3 (141513246): RAC serine/threonine-protein kinase [K04456; EC 2.7.11.1]
- CREBBP (141495488): E1A/CREB-binding protein [K04498; EC 2.3.1.48]
- EP300 (141515443): E1A/CREB-binding protein [K04498; EC 2.3.1.48]
- RHOA (141495984): Ras homolog gene family, member A [K04513]
- ROCK1 (141503466): Rho-associated protein kinase 1 [K04514; EC 2.7.11.39]
- CAMK2B (141504792): calcium/calmodulin-dependent protein kinase (CaM kinase) II [K04515; EC 2.7.11.17]
- CAMK2A (141506144): calcium/calmodulin-dependent protein kinase (CaM kinase) II [K04515; EC 2.7.11.17]
- CAMK2D (141517545): calcium/calmodulin-dependent protein kinase (CaM kinase) II [K04515; EC 2.7.11.17]
- CAMK2G (141520916): calcium/calmodulin-dependent protein kinase (CaM kinase) II [K04515; EC 2.7.11.17]
- CRHR1 (141513998): corticotropin releasing hormone receptor 1 [K04578]
- CRHR2 (141496677): corticotropin releasing hormone receptor 2 [K04579]
- GIPR (141509603): gastric inhibitory polypeptide receptor [K04580]
- ADCYAP1R1 (141496680): pituitary adenylate cyclase-activating polypeptide type I receptor [K04587]
- GABBR2 (141502940): gamma-aminobutyric acid type B receptor [K04615]
- GABBR1 (141523549): gamma-aminobutyric acid type B receptor [K04615]
- GNAI3 (141488353): guanine nucleotide-binding protein G(i) subunit alpha [K04630]
- GNAI1 (141493117): guanine nucleotide-binding protein G(i) subunit alpha [K04630]
- GNAI2 (141496010): guanine nucleotide-binding protein G(i) subunit alpha [K04630]
- GNAS (141504944): guanine nucleotide-binding protein G(s) subunit alpha [K04632]
- AMH (141501001): anti-mullerian hormone [K04665]
- NFKBIA (141506536): NF-kappa-B inhibitor alpha [K04734]
- RELA (141518767): transcription factor p65 [K04735]
- CACNA1C (141493517): voltage-dependent calcium channel L type alpha-1C [K04850]
- CACNA1D (141496630): voltage-dependent calcium channel L type alpha-1D [K04851]
- CACNA1F (141498713): voltage-dependent calcium channel L type alpha-1F [K04853]
- CACNA1S (141512947): voltage-dependent calcium channel L type alpha-1S [K04857]
- KCNK2 (141513135): potassium channel subfamily K member 2 [K04913]
- CNGA1 (141516312): cyclic nucleotide gated channel alpha 1 [K04948]
- CNGA2 (141498654): cyclic nucleotide gated channel alpha 2 [K04949]
- CNGA3 (141520212): cyclic nucleotide gated channel alpha 3 [K04950]
- CNGA4 (141508642): cyclic nucleotide gated channel alpha 4 [K04951]
- CNGB3 (141501972): cyclic nucleotide gated channel beta 3 [K04953]
- HCN2 (141501189): hyperpolarization activated cyclic nucleotide-gated potassium channel 2 [K04955]
- HCN4 (141520813): hyperpolarization activated cyclic nucleotide-gated potassium channel 4 [K04957]
- RYR2 (141513265): ryanodine receptor 2 [K04962]
- CFTR (141493025): cystic fibrosis transmembrane conductance regulator [K05031; EC 5.6.1.6]
- GRIA1 (141506110): glutamate receptor 1 [K05197]
- GRIA2 (141517748): glutamate receptor 2 [K05198]
- GRIA3 (141498450): glutamate receptor 3 [K05199]
- GRIA4 (141508195): glutamate receptor 4 [K05200]
- GRIN1 (141505066): glutamate receptor ionotropic, NMDA 1 [K05208]
- GRIN2A (141495248): glutamate receptor ionotropic, NMDA 2A [K05209]
- GRIN2B (141493340): glutamate receptor ionotropic, NMDA 2B [K05210]
- GRIN2C (141514117): glutamate receptor ionotropic, NMDA 2C [K05211]
- GRIN2D (141509931): glutamate receptor ionotropic, NMDA 2D [K05212]
- GRIN3A (141496507): glutamate receptor ionotropic, NMDA 3A [K05213]
- GRIN3B (141500926): glutamate receptor ionotropic, NMDA 3B [K05214]
- EDN3 (141504953): endothelin-3 [K05227]
- 141493622: neuropeptide Y [K05232]
- SST (141491566): somatostatin [K05237]
- 141518236: oxytocin-neurophysin 1-like [K05243]
- FSHB (141516527): follitropin subunit beta [K05250]
- TSHB (141490065): thyrotropin subunit beta [K05251]
- GHRL (141496252): ghrelin [K05254]
- CRH (141502364): corticotropin-releasing hormone [K05256]
- GIP (141511370): gastric inhibitory polypeptide [K05258]
- GCG (141523453): glucagon [K05259]
- ADCYAP1 (141499763): pituitary adenylate cyclase-activating polypeptide [K05262]
- ABCC4 (141491205): ATP-binding cassette, subfamily C (CFTR/MRP), member 4 [K05673]
- AFDN (141488191): afadin [K05702]
- VAV3 (141488322): guanine nucleotide exchange factor VAV [K05730]
- VAV1 (141500496): guanine nucleotide exchange factor VAV [K05730]
- 141505182: guanine nucleotide exchange factor VAV [K05730]
- TIAM1 (141506867): T-lymphoma invasion and metastasis-inducing protein 1 [K05731]
- SLC9A1 (141508918): solute carrier family 9 (sodium/hydrogen exchanger), member 1 [K05742]
- DRD5 (141516404): dopamine receptor D5 [K05840]
- ATP2B2 (141496249): P-type Ca2+ transporter type 2B [K05850; EC 7.2.2.10]
- ATP2B3 (141498267): P-type Ca2+ transporter type 2B [K05850; EC 7.2.2.10]
- 141504218: P-type Ca2+ transporter type 2B [K05850; EC 7.2.2.10]
- 141513005: P-type Ca2+ transporter type 2B [K05850; EC 7.2.2.10]
- ATP2B1 (141515187): P-type Ca2+ transporter type 2B [K05850; EC 7.2.2.10]
- PLN (141487868): phospholamban [K05852]
- ATP2A3 (141490546): P-type Ca2+ transporter type 2A [K05853; EC 7.2.2.10]
- ATP2A1 (141495722): P-type Ca2+ transporter type 2A [K05853; EC 7.2.2.10]
- ATP2A2 (141501558): P-type Ca2+ transporter type 2A [K05853; EC 7.2.2.10]
- PLCE1 (141521125): phosphatidylinositol phospholipase C, epsilon [K05860; EC 3.1.4.11]
- CAMK4 (141500911): calcium/calmodulin-dependent protein kinase IV [K05869; EC 2.7.11.17]
- CREB1 (141491015): cyclic AMP-responsive element-binding protein 1 [K05870]
- PTCH1 (141501261): patched 1 [K06225]
- GLI3 (141496651): zinc finger protein GLI3 [K06230]
- HHIP (141517827): hedgehog interacting protein [K06231]
- PPP1CC (141501573): serine/threonine-protein phosphatase PP1 catalytic subunit [K06269; EC 3.1.3.16]
- PPP1CB (141504658): serine/threonine-protein phosphatase PP1 catalytic subunit [K06269; EC 3.1.3.16]
- 141515072: serine/threonine-protein phosphatase PP1 catalytic subunit [K06269; EC 3.1.3.16]
- PPP1CA (141518690): serine/threonine-protein phosphatase PP1 catalytic subunit [K06269; EC 3.1.3.16]
- PPP1R12A (141515154): protein phosphatase 1 regulatory subunit 12A [K06270]
- PPARA (141515572): peroxisome proliferator-activated receptor alpha [K07294]
- RRAS (141509875): Ras-related protein R-Ras [K07829]
- RRAS2 (141518316): Ras-related protein R-Ras2 [K07830]
- 141499243: Ras-related protein Rap-1B [K07836]
- RAP1B (141514920): Ras-related protein Rap-1B [K07836]
- RAC2 (141515365): Ras-related C3 botulinum toxin substrate 2 [K07860]
- RAC3 (141514228): Ras-related C3 botulinum toxin substrate 3 [K07861]
- RAPGEF3 (141514681): Rap guanine nucleotide exchange factor 3 [K08014]
- ADCY1 (141496106): adenylate cyclase 1 [K08041; EC 4.6.1.1]
- ADCY2 (141496820): adenylate cyclase 2 [K08042; EC 4.6.1.1]
- ADCY3 (141504742): adenylate cyclase 3 [K08043; EC 4.6.1.1]
- ADCY4 (141521833): adenylate cyclase 4 [K08044; EC 4.6.1.1]
- ADCY5 (141507221): adenylate cyclase 5 [K08045; EC 4.6.1.1]
- ADCY6 (141514886): adenylate cyclase 6 [K08046; EC 4.6.1.1]
- ADCY7 (141505487): adenylate cyclase 7 [K08047; EC 4.6.1.1]
- ADCY8 (141499688): adenylate cyclase 8 [K08048; EC 4.6.1.1]
- ADCY9 (141495487): adenylate cyclase 9 [K08049; EC 4.6.1.1]
- HCAR1 (141497853): hydroxycarboxylic acid receptor 1 [K08401]
- 141497854: hydroxycarboxylic acid receptor 2/3 [K08402]
- GPR119 (141500294): glucose-dependent insulinotropic receptor [K08424]
- 141509895: lutropin subunit beta [K08521]
- CGA (141487664): glycoprotein hormones alpha chain [K08522]
- CREB5 (141494410): cyclic AMP-responsive element-binding protein 5 [K09047]
- CREB3L2 (141492890): cyclic AMP-responsive element-binding protein 3 [K09048]
- CREB3 (141495172): cyclic AMP-responsive element-binding protein 3 [K09048]
- CREB3L3 (141500643): cyclic AMP-responsive element-binding protein 3 [K09048]
- CREB3L4 (141513520): cyclic AMP-responsive element-binding protein 3 [K09048]
- CREB3L1 (141518494): cyclic AMP-responsive element-binding protein 3 [K09048]
- SUCNR1 (141491575): succinate receptor 1 [K10042]
- TNNI3 (141510046): troponin I, cardiac muscle [K12044]
- NPR1 (141513532): atrial natriuretic peptide receptor 1 [K12323; EC 4.6.1.2]
- NPPA (141491303): natriuretic peptide A [K12334]
- ARAP3 (141506200): Arf-GAP with Rho-GAP domain, ANK repeat and PH domain-containing protein 3 [K12490]
- MYL9 (141505818): myosin regulatory light chain 9 [K12755]
- PDE4D (141500131): cAMP-specific phosphodiesterase 4 [K13293; EC 3.1.4.53]
- PDE4A (141500287): cAMP-specific phosphodiesterase 4 [K13293; EC 3.1.4.53]
- PDE4C (141501118): cAMP-specific phosphodiesterase 4 [K13293; EC 3.1.4.53]
- PDE4B (141512365): cAMP-specific phosphodiesterase 4 [K13293; EC 3.1.4.53]
- PDE3B (141518312): cGMP-inhibited 3',5'-cyclic phosphodiesterase B [K13296; EC 3.1.4.17]
- PPP1R1B (141513837): protein phosphatase 1 regulatory subunit 1B [K15494]
- EDN1 (141502850): endothelin-1 [K16366]
- GLI1 (141511727): zinc finger protein GLI1 [K16797]
- ROCK2 (141502757): Rho-associated protein kinase 2 [K17388; EC 2.7.11.39]
- SOX9 (141514146): transcription factor SOX9 (SOX group E) [K18435]
- PDE10A (141488170): cAMP and cAMP-inhibited cGMP 3',5'-cyclic phosphodiesterase 10 [K18438; EC 3.1.4.17, 3.1.4.35]
- PDE3A (141493242): cGMP-inhibited 3',5'-cyclic phosphodiesterase A [K19021; EC 3.1.4.17]
- POPDC1 (141487742): blood vessel epicardial substance [K21108]
- GPHA2 (141518808): glycoprotein hormone alpha-2 [K25483]
- GPHB5 (141522487): glycoprotein hormone beta-5 [K25484]
- POPDC2 (141507166): popeye domain-containing protein 2 [K26206]
- POPDC3 (141487743): popeye domain-containing protein 3 [K26207]
